# Cell wall organisation > hemicellulose > xyloglucan > modification and degradation > xyloglucan O-acetyltransferase (AXY9)

Organism: Glycine max
Source: MapMan bin assignment (PLAZA 5.0)

Genes assigned to this bin (2):
- LOC100783987 (uncharacterized LOC100783987)
- LOC100789581 (uncharacterized LOC100789581)

Identifier: 21.2.1.2.1
Parent bin: Cell wall organisation > hemicellulose > xyloglucan > modification and degradation
